IMP biosynthesis via salvage pathway in Ureibacillus endophyticus

Class: Purine metabolism. Proteins placed by automatic annotation (unreviewed entries).

Sub-pathway: IMP from hypoxanthine
Step 1 of 1: hypoxanthine phosphoribosyltransferase (EC 2.4.2.8). Genes: hpt (D8M03_13365, A0A494YWX9)
  GMP + diphosphate = guanine + 5-phospho-alpha-D-ribose 1-diphosphate [RHEA:25424]
  IMP + diphosphate = hypoxanthine + 5-phospho-alpha-D-ribose 1-diphosphate [RHEA:17973]
